Organism: Paenimyroides viscosum. Proteins placed by automatic annotation (unreviewed entries).

Sub-pathway: AMP from IMP
Step 1 of 2: adenylosuccinate synthase (EC 6.3.4.4). Genes: purA (EG242_11165, A0A3P1AWP4)
  IMP + L-aspartate + GTP = N(6)-(1,2-dicarboxyethyl)-AMP + GDP + phosphate + 2 H(+) [RHEA:15753]
Step 2 of 2: adenylosuccinate lyase (EC 4.3.2.2). Genes: EG242_08245 (A0A3P1B0H9)
  (2S)-2-[5-amino-1-(5-phospho-beta-D-ribosyl)imidazole-4-carboxamido]succinate = 5-amino-1-(5-phospho-beta-D-ribosyl)imidazole-4-carboxamide + fumarate [RHEA:23920]
  N(6)-(1,2-dicarboxyethyl)-AMP = fumarate + AMP [RHEA:16853]

Pathway: AMP biosynthesis via de novo pathway (purine metabolism) in Paenimyroides viscosum.
